EMBL GEMs Borrelia afzelii HLJ01: Pentose phosphate pathway
Organism: Borrelia afzelii HLJ01
10 reactions and 4 genes.
The model file names no subsystems; reactions are grouped by the subsystem or pathway that their identifiers have in BiGG, VMH, KEGG or MetaCyc, so a group may be only a fragment of its pathway.

- Sedoheptulose 1,7-bisphosphate ⇌ Dihydroxyacetone phosphate + D-Erythrose 4-phosphate in the cytosol. Sedoheptulose 1,7-bisphosphate D-glyceraldehyde-3-phosphate-lyase (EC 4.1.2.13), encoded by WP_015055570.1.
- Glyceraldehyde 3-phosphate + Sedoheptulose 7-phosphate ⇌ D-Erythrose 4-phosphate + D-Fructose 6-phosphate in the cytosol. Transaldolase (EC 2.2.1.2), no gene assigned.
- D-Erythrose 4-phosphate + D-Xylulose 5-phosphate ⇌ D-Fructose 6-phosphate + Glyceraldehyde 3-phosphate in the cytosol. Transketolase (EC 2.2.1.1), no gene assigned.
- Alpha-D-Ribose 5-phosphate + D-Xylulose 5-phosphate ⇌ Glyceraldehyde 3-phosphate + Sedoheptulose 7-phosphate in the cytosol. Transketolase (EC 2.2.1.1), no gene assigned.
- D-Glucose 6-phosphate + NADP+ ⇌ 6-phospho-D-glucono-1,5-lactone + H+ + NADPH in the cytosol. Glucose 6-phosphate dehydrogenase (EC 1.1.1.49), encoded by WP_015055705.1.
- 6-phospho-D-glucono-1,5-lactone + H2O → 6-Phospho-D-gluconate + H+ in the cytosol. 6-phosphogluconolactonase (EC 3.1.1.31), encoded by WP_004790513.1.
- D-Glucose 6-phosphate ⇌ Beta D glucose 6 phosphate in the cytosol. Glucose 6 phosphate isomerase (EC 5.3.1.9), no gene assigned.
- NADP+ + Beta D glucose 6 phosphate → 6-phospho-D-glucono-1,5-lactone + H+ + NADPH in the cytosol. Beta-D-Glucose-6-phosphate NADP+ 1-oxoreductase (EC 1.1.1.49), encoded by WP_015055705.1.
- Alpha-D-Ribose 5-phosphate ⇌ D-Ribulose 5-phosphate in the cytosol. Ribose-5-phosphate isomerase (EC 5.3.1.6), encoded by rpiA [WP_011601152_1].
- H2O + Sedoheptulose 1,7-bisphosphate → Phosphate + Sedoheptulose 7-phosphate in the cytosol. Sedoheptulose-bisphosphatase (EC 3.1.3.37), no gene assigned.